Cysteine and methionine metabolism - Kyrpidia tusciae
KEGG pathway bts00270
Organism: Kyrpidia tusciae (Prokaryotes > Bacteria > Bacilli > Kyrpidia)
Derived from the reference map by orthology, which does not show that the pathway is active here.
Class: Metabolism > Amino acid metabolism

Cysteine and methionine are sulfur-containing amino acids. Cysteine is synthesized from serine through different pathways in different organism groups. In bacteria and plants, cysteine is converted from serine (via acetylserine) by transfer of hydrogen sulfide. In animals, methionine-derived homocysteine is used as sulfur source and its condensation product with serine (cystathionine) is converted to cysteine. Cysteine is metabolized to pyruvate in multiple routes. Methionine is an essential amino acid, which animals cannot synthesize. In bacteria and plants, methionine is synthesized from aspartate. S-Adenosylmethionine (SAM), synthesized from methionine and ATP, is a methyl group donor in many important transfer reactions including DNA methylation for regulation of gene expression. SAM may also be used to regenerate methionine in the methionine salvage pathway.

## Cysteine biosynthesis, serine => cysteine (module M00021, complete in this genome)
1) L-Serine <=> O-Acetyl-L-serine. L-Serine + Acetyl-CoA <=> O-Acetyl-L-serine + CoA (R00586, EC 2.3.1.30). Catalysed by serine O-acetyltransferase: Btus_0130.
2) O-Acetyl-L-serine + Hydrogen sulfide => L-Cysteine. O-Acetyl-L-serine + Hydrogen sulfide <=> L-Cysteine + Acetate (R00897, EC 2.5.1.47). Catalysed by cysteine synthase: Btus_1300.

## Methionine biosynthesis, aspartate => homoserine => methionine (module M00017, partly present)
1) L-Aspartate => 4-Phospho-L-aspartate. ATP + L-Aspartate <=> ADP + 4-Phospho-L-aspartate (R00480, EC 2.7.2.4). Catalysed by aspartate kinase: Btus_1568, Btus_0632.
2) 4-Phospho-L-aspartate => L-Aspartate 4-semialdehyde. L-Aspartate 4-semialdehyde + Orthophosphate + NADP+ <=> 4-Phospho-L-aspartate + NADPH + H+ (R02291, EC 1.2.1.11). Catalysed by aspartate-semialdehyde dehydrogenase: Btus_1567.
3) L-Aspartate 4-semialdehyde <=> L-Homoserine. L-Homoserine + NAD+ <=> L-Aspartate 4-semialdehyde + NADH + H+ (R01773, EC 1.1.1.3). Catalysed by homoserine dehydrogenase: Btus_0940. Alternatively: L-Homoserine + NADP+ <=> L-Aspartate 4-semialdehyde + NADPH + H+ (R01775, EC 1.1.1.3). Catalysed by homoserine dehydrogenase: Btus_0940.
4) L-Homoserine <=> O-Succinyl-L-homoserine. Succinyl-CoA + L-Homoserine <=> CoA + O-Succinyl-L-homoserine (R01777, EC 2.3.1.46). Catalysed by homoserine O-acetyltransferase/O-succinyltransferase: Btus_0634.
5) O-Succinyl-L-homoserine => L-Cystathionine. O-Succinyl-L-homoserine + L-Cysteine <=> L-Cystathionine + Succinate (R03260, EC 2.5.1.48). Catalysed by cystathionine gamma-synthase: Btus_2084.
6) From the product of step 3: L-Homoserine => O-Phospho-L-homoserine. ATP + L-Homoserine <=> ADP + O-Phospho-L-homoserine (R01771, EC 2.7.1.39). Catalysed by homoserine kinase: Btus_0705.
7) O-Phospho-L-homoserine => L-Cystathionine. Reaction R13363. No gene is listed for this step.
8) L-Cystathionine => L-Homocysteine. Reaction R01286. No gene is listed for this step.
9) L-Homocysteine => L-Methionine. 5-Methyltetrahydrofolate + L-Homocysteine <=> Tetrahydrofolate + L-Methionine (R00946, EC 2.1.1.13). Catalysed by 5-methyltetrahydrofolate--homocysteine methyltransferase: Btus_0327. Alternatively: 5-Methyltetrahydropteroyltri-L-glutamate + L-Homocysteine <=> Tetrahydropteroyltri-L-glutamate + L-Methionine (R04405, EC 2.1.1.14). Catalysed by 5-methyltetrahydropteroyltriglutamate--homocysteine methyltransferase: Btus_2709.

## Methionine degradation (module M00035, partly present)
1) L-Methionine => S-Adenosyl-L-methionine. Orthophosphate + Diphosphate + S-Adenosyl-L-methionine <=> ATP + L-Methionine + H2O (R00177, EC 2.5.1.6). Catalysed by S-adenosylmethionine synthetase: Btus_3005.
2) S-Adenosyl-L-methionine => S-Adenosyl-L-homocysteine. Reaction R04858. No gene is listed for this step.
3) S-Adenosyl-L-homocysteine => L-Homocysteine. S-Adenosyl-L-homocysteine + H2O <=> Adenosine + L-Homocysteine (R00192, EC 3.13.2.1). Catalysed by adenosylhomocysteinase: Btus_0216.
4) L-Serine + L-Homocysteine => L-Cystathionine. Reaction R01290. No gene is listed for this step.

## Further reactions
S-Adenosyl-L-methionine => S-Adenosylmethioninamine. S-Adenosyl-L-methionine + H+ <=> S-Adenosylmethioninamine + CO2 (R00178, EC 4.1.1.50). Catalysed by S-adenosylmethionine decarboxylase: Btus_2353.
S-Adenosylmethioninamine => 5'-Methylthioadenosine. S-Adenosylmethioninamine + Putrescine <=> 5'-Methylthioadenosine + Spermidine (R01920, EC 2.5.1.16). Catalysed by spermidine synthase: Btus_0430, Btus_3282.
5'-Methylthioadenosine => S-Methyl-5-thio-D-ribose 1-phosphate. 5'-Methylthioadenosine + Orthophosphate <=> Adenine + S-Methyl-5-thio-D-ribose 1-phosphate (R01402, EC 2.4.2.28). Catalysed by purine-nucleoside/S-methyl-5'-thioadenosine phosphorylase / adenosine deaminase: Btus_1844.
S-Methyl-5-thio-D-ribose 1-phosphate <=> S-Methyl-5-thio-D-ribulose 1-phosphate (R04420, EC 5.3.1.23). Catalysed by methylthioribose-1-phosphate isomerase: Btus_1687.
4-Methylthio-2-oxobutanoic acid <=> L-Methionine. L-Glutamine + 4-Methylthio-2-oxobutanoic acid <=> 2-Oxoglutaramate + L-Methionine (R12507, EC 2.6.1.117). Catalysed by L-glutamine---4-(methylsulfanyl)-2-oxobutanoate aminotransferase: Btus_2743.
Methanethiol => L-Methionine. O-Acetyl-L-homoserine + Methanethiol <=> L-Methionine + Acetate (R00651, EC 2.5.1.49). Catalysed by O-acetylhomoserine (thiol)-lyase: Btus_0758.
5'-Methylthioadenosine => 5'-S-Methyl-5'-thioinosine. 5'-Methylthioadenosine + H2O <=> 5'-S-Methyl-5'-thioinosine + Ammonia (R09660, EC 3.5.4.31). Catalysed by 5-methylthioadenosine/S-adenosylhomocysteine deaminase: Btus_1686, Btus_0923, Btus_2017.
S-Inosyl-L-homocysteine => S-Adenosyl-L-homocysteine. S-Adenosyl-L-homocysteine + H2O <=> S-Inosyl-L-homocysteine + Ammonia (R00193, EC 3.5.4.28). Catalysed by 5-methylthioadenosine/S-adenosylhomocysteine deaminase: Btus_1686, Btus_0923, Btus_2017.
L-Homoserine => O-Acetyl-L-homoserine. Acetyl-CoA + L-Homoserine <=> CoA + O-Acetyl-L-homoserine (R01776, EC 2.3.1.31). Catalysed by homoserine O-acetyltransferase/O-succinyltransferase: Btus_0634.
O-Acetyl-L-homoserine => L-Homocysteine. O-Acetyl-L-homoserine + Hydrogen sulfide <=> L-Homocysteine + Acetate (R01287, EC 2.5.1.49). Catalysed by O-acetylhomoserine (thiol)-lyase: Btus_0758.
O-Acetyl-L-homoserine => L-Homocysteine. O-Acetyl-L-homoserine + Thiosulfate + Thioredoxin + H+ <=> L-Homocysteine + Sulfite + Thioredoxin disulfide + Acetate (R02026). Catalysed by cystathionine gamma-synthase: Btus_2084; O-acetylhomoserine (thiol)-lyase: Btus_0758.
O-Acetyl-L-homoserine => L-Cystathionine. O-Acetyl-L-homoserine + L-Cysteine <=> L-Cystathionine + Acetate (R03217, EC 2.5.1.48). Catalysed by cystathionine gamma-synthase: Btus_2084.
O-Succinyl-L-homoserine => 2-Oxobutanoate. O-Succinyl-L-homoserine + H2O <=> 2-Oxobutanoate + Succinate + Ammonia (R00999, EC 2.5.1.48). Catalysed by cystathionine gamma-synthase: Btus_2084.
2-Oxobutanoate <=> (S)-2-Aminobutanoate. (S)-2-Aminobutanoate + 2-Oxoglutarate <=> 2-Oxobutanoate + L-Glutamate (R10991, EC 2.6.1.42). Catalysed by branched-chain amino acid aminotransferase: Btus_0253, Btus_0944.
O-Succinyl-L-homoserine => L-Homocysteine. O-Succinyl-L-homoserine + Hydrogen sulfide <=> L-Homocysteine + Succinate (R01288, EC 2.5.1.48). Catalysed by cystathionine gamma-synthase: Btus_2084.
3-Sulfino-L-alanine => 3-Sulfinylpyruvate. 3-Sulfino-L-alanine + 2-Oxoglutarate <=> 3-Sulfinylpyruvate + L-Glutamate (R02619, EC 2.6.1.1). Catalysed by aspartate aminotransferase: Btus_3284.
Mercaptopyruvate => Pyruvate. Mercaptopyruvate + Thioredoxin <=> Hydrogen sulfide + Pyruvate + Thioredoxin disulfide (R03105, EC 2.8.1.2). Catalysed by thiosulfate/3-mercaptopyruvate sulfurtransferase: Btus_2456.
L-Cysteine <=> Mercaptopyruvate. L-Cysteine + 2-Oxoglutarate <=> Mercaptopyruvate + Glutamate (R00896, EC 2.6.1.1). Catalysed by aspartate aminotransferase: Btus_3284.
L-Cysteate <=> 3-Sulfopyruvate. L-Cysteate + 2-Oxoglutarate <=> 3-Sulfopyruvate + L-Glutamate (R02433, EC 2.6.1.1). Catalysed by aspartate aminotransferase: Btus_3284.
L-Serine => Dehydroalanine. L-Serine <=> Dehydroalanine + H2O (R00590, EC 4.3.1.17). Catalysed by L-serine dehydratase: Btus_3075, Btus_3076.
O-Phospho-L-serine <=> 3-Phosphonooxypyruvate. O-Phospho-L-serine + 2-Oxoglutarate <=> 3-Phosphonooxypyruvate + L-Glutamate (R04173, EC 2.6.1.52). Catalysed by phosphoserine aminotransferase: Btus_1006.
3-Phosphonooxypyruvate <=> 3-Phospho-D-glycerate. 3-Phospho-D-glycerate + NAD+ <=> 3-Phosphonooxypyruvate + NADH + H+ (R01513, EC 1.1.1.95). Catalysed by D-3-phosphoglycerate dehydrogenase / 2-oxoglutarate reductase: Btus_0927, Btus_1805.
O-Phospho-L-serine => L-Cysteine. O-Phospho-L-serine + Hydrogen sulfide <=> L-Cysteine + Orthophosphate (R07274, EC 2.5.1.47). Catalysed by cysteine synthase: Btus_1300.
L-Methionine S-oxide => L-Methionine. L-Methionine + Thioredoxin disulfide + H2O <=> L-Methionine S-oxide + Thioredoxin (R02025, EC 1.8.4.14). Catalysed by L-methionine (R)-S-oxide reductase: Btus_2485.
(2R)-3-Sulfolactate <=> 3-Sulfopyruvate. (2R)-3-Sulfolactate + NAD+ <=> 3-Sulfopyruvate + NADH + H+ (R07136, EC 1.1.1.37). Catalysed by malate dehydrogenase: Btus_2428.

## Modules complete in this genome
Cysteine biosynthesis, serine => cysteine (M00021)
